Pathway: Base excision repair - Plantibacter sp. PA-3-X8
KEGG pathway plap03410
Organism: Plantibacter sp. PA-3-X8 (Prokaryotes > Bacteria > Actinomycetota > Plantibacter)
Projected from a reference pathway through KEGG orthologs, so not all of it need apply to this organism.
Only part of this genome's gene assignments is listed here.
Class: Genetic Information Processing > Replication and repair

Base excision repair (BER) is the predominant DNA damage repair pathway for the processing of small base lesions, derived from oxidation and alkylation damages. BER is normally defined as DNA repair initiated by lesion-specific DNA glycosylases and completed by either of the two sub-pathways: short-patch BER where only one nucleotide is replaced and long-patch BER where 2-13 nucleotides are replaced. Each sub-pathway of BER relies on the formation of protein complexes that assemble at the site of the DNA lesion and facilitate repair in a coordinated fashion. This process of complex formation appears to provide an increase in specificity and efficiency to the BER pathway, thereby facilitating the maintenance of genome integrity by preventing the accumulation of highly toxic repair intermediates.

## Genes
- xth (EAO79_07700): exodeoxyribonuclease III [K01142; EC 3.1.11.2]
- EAO79_17155: exodeoxyribonuclease III [K01142; EC 3.1.11.2]
- EAO79_16075: DNA-3-methyladenine glycosylase I [K01246; EC 3.2.2.20]
- ligA (EAO79_12240): NAD-dependent DNA ligase LigA [K01972; EC 6.5.1.2]
- polA (EAO79_14060): DNA polymerase I [K02335; EC 2.7.7.7]
- EAO79_15870: A/G-specific adenine glycosylase [K03575; EC 3.2.2.31]
- EAO79_16360: uracil-DNA glycosylase [K03648; EC 3.2.2.27]
- EAO79_15240: DNA-3-methyladenine glycosylase [K03652; EC 3.2.2.21]
- EAO79_09000: Fpg/Nei family DNA glycosylase [K05522; EC 3.2.2.-, 4.2.99.18]
- EAO79_12420: Fpg/Nei family DNA glycosylase [K05522; EC 3.2.2.-, 4.2.99.18]
- EAO79_11845: bifunctional DNA-formamidopyrimidine glycosylase/DNA-(apurinic or apyrimidinic site) lyase [K10563; EC 3.2.2.23, 4.2.99.18]
- EAO79_00810: DNA-3-methyladenine glycosylase 2 family protein [K13529; EC 3.2.2.21]
